Organism: Hymenobacter actinosclerus. Proteins placed by automatic annotation (unreviewed entries).

Sub-pathway: glycine from L-threonine
Step 2 of 2: glycine C-acetyltransferase (EC 2.3.1.29). Genes: kbl (SAMN04487998_3156, A0A1I0I7Y5)
  glycine + acetyl-CoA = (2S)-2-amino-3-oxobutanoate + CoA [RHEA:20736]

Pathway: L-threonine degradation via oxydo-reductase pathway (amino-acid degradation) in Hymenobacter actinosclerus.
